Organism: Pseudodesulfovibrio hydrargyri. Proteins placed by automatic annotation (unreviewed entries).

Sub-pathway: CoA from (R)-pantothenate
Step 1 of 5: pantothenate kinase (EC 2.7.1.33). Genes: coaX (BerOc1_02027, A0A1J5NEF7)
  (R)-pantothenate + ATP = (R)-4'-phosphopantothenate + ADP + H(+) [RHEA:16373]
Step 3 of 5: phosphopantothenoylcysteine decarboxylase (EC 4.1.1.36); phosphopantothenate--cysteine ligase (CTP) (EC 6.3.2.5). Genes: coaBC (BerOc1_01826, A0A1J5MVC2)
  N-[(R)-4-phosphopantothenoyl]-L-cysteine + H(+) = (R)-4'-phosphopantetheine + CO2 [RHEA:16793]
  (R)-4'-phosphopantothenate + L-cysteine + CTP = N-[(R)-4-phosphopantothenoyl]-L-cysteine + CMP + diphosphate + H(+) [RHEA:19397]
Step 4 of 5: pantetheine-phosphate adenylyltransferase (EC 2.7.7.3). Genes: coaD (BerOc1_03551, A0A1J5MQA9)
  (R)-4'-phosphopantetheine + ATP + H(+) = 3'-dephospho-CoA + diphosphate [RHEA:19801]
Step 5 of 5: dephospho-CoA kinase (EC 2.7.1.24). Genes: rluD (BerOc1_03095, A0A1J5MX98)
  3'-dephospho-CoA + ATP = ADP + CoA + H(+) [RHEA:18245]

Pathway: coenzyme A biosynthesis (cofactor biosynthesis) in Pseudodesulfovibrio hydrargyri.
